# Integrated stress response (ISR) signaling pathway - Streptomyces flavusporus
KEGG pathway sflu04156
Organism: Streptomyces flavusporus (Prokaryotes > Bacteria > Actinomycetota > Streptomyces)
Genes are placed on KEGG's reference pathway by orthology. The organism may not use every step.
Only part of this genome's gene assignments is listed here.
Class: Cellular Processes > Cell growth and death

## Genes
  dnaK (ACKTSN_01840): molecular chaperone DnaK [K04043]
  dnaK (ACKTSN_07855): molecular chaperone DnaK [K04043]
  dnaK (ACKTSN_22270): molecular chaperone DnaK [K04043]
  groL (ACKTSN_18750): chaperonin GroEL [K04077; EC 5.6.1.7]
  groL (ACKTSN_25575): chaperonin GroEL [K04077; EC 5.6.1.7]
